Organism: Lentinus brumalis. Proteins placed by automatic annotation (unreviewed entries).

Other members. Genes: OH76DRAFT_1392460 (A0A371CP52), OH76DRAFT_1460203 (A0A371DVE4)

Pathway: protein neddylation (protein modification) in Lentinus brumalis.
